Phosphatidylcholine biosynthesis in Ascodesmis nigricans

Class: Phospholipid metabolism. Proteins placed by automatic annotation (unreviewed entries).

Member: phosphatidylethanolamine N-methyltransferase (EC 2.1.1.17). Genes: EX30DRAFT_337061 (A0A4S2N5R0)
  a 1,2-diacyl-sn-glycero-3-phosphoethanolamine + S-adenosyl-L-methionine = a 1,2-diacyl-sn-glycero-3-phospho-N-methylethanolamine + S-adenosyl-L-homocysteine + H(+) [RHEA:11164]
Member: phosphatidyl-N-methylethanolamine N-methyltransferase (EC 2.1.1.71). Genes: EX30DRAFT_72919 (A0A4S2MT85)
  a 1,2-diacyl-sn-glycero-3-phospho-N,N-dimethylethanolamine + S-adenosyl-L-methionine = a 1,2-diacyl-sn-glycero-3-phosphocholine + S-adenosyl-L-homocysteine + H(+) [RHEA:32739]
  a 1,2-diacyl-sn-glycero-3-phospho-N-methylethanolamine + S-adenosyl-L-methionine = a 1,2-diacyl-sn-glycero-3-phospho-N,N-dimethylethanolamine + S-adenosyl-L-homocysteine + H(+) [RHEA:32735]
